Tetrahydrofolate interconversion in Lophiotrema nucula

Class: One-carbon metabolism. Proteins placed by automatic annotation (unreviewed entries).

Member: glycine hydroxymethyltransferase (EC 2.1.2.1). Genes: BDV96DRAFT_612645 (A0A6A5Z8M0), BDV96DRAFT_562356 (A0A6A5ZRN3)
  (6R)-5,10-methylene-5,6,7,8-tetrahydrofolate + glycine + H2O = (6S)-5,6,7,8-tetrahydrofolate + L-serine [RHEA:15481]
Member: formate--tetrahydrofolate ligase (EC 6.3.4.3). Genes: BDV96DRAFT_642266 (A0A6A5ZIG1)
  (6S)-5,6,7,8-tetrahydrofolate + formate + ATP = (6R)-10-formyltetrahydrofolate + ADP + phosphate [RHEA:20221]
Other members. Genes: BDV96DRAFT_654581 (A0A6A5YH61), BDV96DRAFT_613777 (A0A6A5Z1V1)
